D-tagatose 6-phosphate degradation in Halalkalibacter akibai JCM 9157

Class: Carbohydrate metabolism. Proteins placed by automatic annotation (unreviewed entries).

Sub-pathway: D-glyceraldehyde 3-phosphate and glycerone phosphate from D-tagatose 6-phosphate
Step 1 of 2: tagatose-6-phosphate kinase (EC 2.7.1.144). Genes: JCM9157_4263 (W4QY63)
  D-tagatofuranose 6-phosphate + ATP = D-tagatofuranose 1,6-bisphosphate + ADP + H(+) [RHEA:12420]
